Pathway: Protein export - Acidipropionibacterium acidipropionici ATCC 4875
KEGG pathway pbo03060
Organism: Acidipropionibacterium acidipropionici ATCC 4875 (Prokaryotes > Bacteria > Actinomycetota > Acidipropionibacterium)
Genes are placed on KEGG's reference pathway by orthology. The organism may not use every step.
Class: Genetic Information Processing > Folding, sorting and degradation

The protein export is the active transport of proteins from the cytoplasm to the exterior of the cell, or to the periplasmic compartment in Gram-negative bacteria. The sec dependent pathway is the general protein export system that transports newly synthesized proteins into or across the cell membrane. The translocation channel is formed from a conserved trimeric membrane protein complex, called the Sec61/SecY complex. The twin-arginine translocation (Tat) pathway is another protein transport system that transports folded proteins in bacteria, archaea, and chloroplasts. Many Tat systems comprise three functionally different membrane proteins, TatA, TatB, and TatC, but TatA and TatE seem to have overlapping functions, with TatA having by far the more important role.

## Genes
  secY (PACID_25440): Preprotein translocase, SecY subunit [K03076]
  secE (PACID_25980): Preprotein translocase, SecE subunit [K03073]
  PACID_13220: SecG multi-domain protein [K03075]
  secD (PACID_18000): Translocase subunit SecD [K03072]
  secF (PACID_17990): Export membrane protein SecF [K03074]
  yajC (PACID_18010): Translocase subunit [K03210]
  PACID_34310: Membrane protein insertase, YidC/Oxa1 family [K03217]
  secA (PACID_20210): Protein translocase subunit secA [K03070; EC 7.4.2.8]
  ffh (PACID_21390): Signal recognition particle protein [K03106; EC 3.6.5.4]
  ftsY (PACID_21450): Signal recognition particle-docking protein FtsY [K03110]
  PACID_04000: Arsenite-transporting ATPase [K01551; EC 7.3.2.7, 7.3.-.-]
  PACID_20730: hypothetical protein [K03116]
  PACID_11750: MttA/family protein [K03117]
  tatC (PACID_20720): Twin arginine-targeting protein translocase TatC [K03118]
  lepB (PACID_21290): Signal peptidase I [K03100; EC 3.4.21.89]
  PACID_12940: Lipoprotein signal peptidase [K03101; EC 3.4.23.36]
